Vesicle trafficking > post-Golgi trafficking > clathrin coated vesicle (CCV) machinery > AP-3 cargo adaptor complex > medium subunit mu (AP3M)
Lotus japonicus, MapMan bin assignment (PLAZA 5.0)

Identifier: 22.3.1.4.3
Parent bin: Vesicle trafficking > post-Golgi trafficking > clathrin coated vesicle (CCV) machinery > AP-3 cargo adaptor complex

Genes assigned to this bin (1):
- Lj1g0014876
